Organism: Calamus simplicifolius
Source: MapMan bin assignment (PLAZA 5.0)

Subgroup 1 (3):
CALSI_Maker00031916, CALSI_Maker00041451, CALSI_Maker00042978

Subgroup 2 (2):
CALSI_Maker00006293, CALSI_Maker00044568

Subgroup 3 (20):
CALSI_Maker00007529 CALSI_Maker00007530 CALSI_Maker00007534 CALSI_Maker00007536 CALSI_Maker00007538 CALSI_Maker00007539 CALSI_Maker00016136 CALSI_Maker00018809 CALSI_Maker00018820 CALSI_Maker00021754 CALSI_Maker00022116 CALSI_Maker00024030 CALSI_Maker00026832 CALSI_Maker00029733 CALSI_Maker00031391 CALSI_Maker00034700 CALSI_Maker00036401 CALSI_Maker00048000 CALSI_Maker00048008 CALSI_Maker00048013

Subgroup 4 (7):
CALSI_Maker00003695, CALSI_Maker00021347, CALSI_Maker00021656, CALSI_Maker00025098, CALSI_Maker00034078, CALSI_Maker00042798, CALSI_Maker00050290

MapMan bin: Lipid metabolism > lipid degradation > phospholipase activities > phospholipase A2 activities
Identifier: 5.7.2.2
Parent bin: Lipid metabolism > lipid degradation > phospholipase activities
Child terms with annotated genes: Lipid metabolism > lipid degradation > phospholipase activities > phospholipase A2 activities > phospholipase A2 (sPLA2) (3); Lipid metabolism > lipid degradation > phospholipase activities > phospholipase A2 activities > phospholipase A2 (pPLA2-I) (2); Lipid metabolism > lipid degradation > phospholipase activities > phospholipase A2 activities > phospholipase A2 (pPLA2-II) (20); Lipid metabolism > lipid degradation > phospholipase activities > phospholipase A2 activities > phospholipase A2 (pPLA2-III) (7)
